Organism: Triticum dicoccoides
Source: MapMan bin assignment (PLAZA 5.0)

Genes assigned to this bin (5):
TRIDC4BG017090, LOC119344692, LOC119280168, TRIDC3AG057900, TRIDC4AG032740

MapMan bin: Protein modification > phosphorylation > TKL protein kinase superfamily > protein kinase (RKF3)
Identifier: 18.4.1.23
Parent bin: Protein modification > phosphorylation > TKL protein kinase superfamily
